Clusters of the STRING functional association network
Organism: Selaginella moellendorffii
Each line gives the genes, then the name.

D8QV36_SELML, D8R8V4_SELML, D8REW8_SELML, D8S0A6_SELML, D8SF89_SELML, D8SFA5_SELML, D8SRG8_SELML, D8STE9_SELML, D8TG79_SELML, D8TG81_SELML -> Mixed, incl. Berberine/berberine-like, and 2OG-Fe(II) oxygenase superfamily
D8QV36_SELML, D8REW8_SELML, D8SF89_SELML, D8STE9_SELML, D8TG81_SELML -> Protein of unknown function DUF604, and FAD linked oxidase, N-terminal
D8QN99_SELML, D8R8V5_SELML, CKX2-2, D8SCH6_SELML, D8SQC1_SELML -> Mixed, incl. Cytokinin biosynthesis, and Cytokinin dehydrogenase activity
CYP703C1, D8QQK8_SELML, D8QUX5_SELML, D8QZC5_SELML, D8R0F8_SELML, CYP703C1_v2, D8RBP1_SELML, SmABCG31, D8RDP9_SELML, D8RFP3_SELML, D8RK99_SELML, DEX1A-1, D8RT71_SELML, D8RTE1_SELML, D8RTQ7_SELML, D8RTQ8_SELML, DEX1A-2, D8RXY7_SELML, D8SQT7_SELML, D8T1T6_SELML, DEX1B-1, D8T5F3_SELML, D8T9L7_SELML, D8T9U2_SELML, D8TB80_SELML, D8TFT3_SELML -> Mixed, incl. Cellular component assembly involved in morphogenesis, and Exonuclease V
CYP703C1, D8QQK8_SELML, D8QUX5_SELML, D8R0F8_SELML, CYP703C1_v2, D8RBP1_SELML, SmABCG31, D8RFP3_SELML, D8RK99_SELML, DEX1A-1, D8RT71_SELML, D8RTQ7_SELML, D8RTQ8_SELML, DEX1A-2, D8RXY7_SELML, D8T1T6_SELML, DEX1B-1, D8T5F3_SELML, D8T9U2_SELML, D8TB80_SELML, D8TFT3_SELML -> Mixed, incl. Protein FAM234, and Lipid hydroxylation
D8QUX5_SELML, CYP703C1_v2, SmABCG31, D8RTQ7_SELML, D8RTQ8_SELML, DEX1A-2, D8TB80_SELML -> Mixed, incl. Lipid hydroxylation, and FG-GAP repeat
D8R0F8_SELML, D8RFP3_SELML, DEX1A-1, D8RXY7_SELML, D8T1T6_SELML, DEX1B-1, D8TFT3_SELML -> Mixed, incl. Protein FAM234, and Sulphate anion transporter, conserved site
D8QT66_SELML, D8QWN9_SELML, D8QX12_SELML, D8R2E9_SELML, D8R5Q7_SELML, D8RE71_SELML, D8RF10_SELML, D8RFP7_SELML, D8RGL7_SELML, D8RIL3_SELML, D8RJU0_SELML, D8RJZ2_SELML, D8RLA3_SELML, D8RLU6_SELML, D8RMA8_SELML, D8RMD3_SELML, D8RME0_SELML, D8RUH3_SELML, D8RWN4_SELML, ELF3_2, D8S2P6_SELML, D8S507_SELML, D8S658_SELML, D8S744_SELML, D8S8I1_SELML, D8SD78_SELML, D8SDI1_SELML, D8SFY0_SELML, D8SH35_SELML, D8SJF8_SELML, D8SLD9_SELML, D8SLG4_SELML, D8SLH2_SELML, D8SPU9_SELML, D8SR60_SELML, D8STW0_SELML, D8SX43_SELML, D8SYL8_SELML, D8SYX2_SELML, D8T3Q0_SELML, D8T6E5_SELML, D8T809_SELML, D8TA63_SELML, D8TD43_SELML, D8TF47_SELML -> Mixed, incl. Fasciclin-like arabinogalactan protein, and Degradation of the extracellular matrix
D8QT66_SELML, D8QWN9_SELML, D8QX12_SELML, D8R2E9_SELML, D8R5Q7_SELML, D8RE71_SELML, D8RF10_SELML, D8RFP7_SELML, D8RGL7_SELML, D8RIL3_SELML, D8RJZ2_SELML, D8RLA3_SELML, D8RLU6_SELML, D8RMD3_SELML, D8RUH3_SELML, D8RWN4_SELML, ELF3_2, D8S2P6_SELML, D8S507_SELML, D8S658_SELML, D8S744_SELML, D8S8I1_SELML, D8SD78_SELML, D8SDI1_SELML, D8SFY0_SELML, D8SH35_SELML, D8SJF8_SELML, D8SLG4_SELML, D8SR60_SELML, D8STW0_SELML, D8SX43_SELML, D8SYL8_SELML, D8SYX2_SELML, D8T3Q0_SELML, D8T6E5_SELML, D8T809_SELML, D8TA63_SELML, D8TD43_SELML, D8TF47_SELML -> Mixed, incl. Fasciclin-like arabinogalactan protein, and Degradation of the extracellular matrix
D8QT66_SELML, D8QX12_SELML, D8R2E9_SELML, D8R5Q7_SELML, D8RE71_SELML, D8RF10_SELML, D8RFP7_SELML, D8RGL7_SELML, D8RIL3_SELML, D8RJZ2_SELML, D8RLA3_SELML, D8RLU6_SELML, D8RMD3_SELML, D8RWN4_SELML, ELF3_2, D8S2P6_SELML, D8S507_SELML, D8S658_SELML, D8S744_SELML, D8S8I1_SELML, D8SD78_SELML, D8SFY0_SELML, D8SH35_SELML, D8SJF8_SELML, D8SLG4_SELML, D8SR60_SELML, D8STW0_SELML, D8SX43_SELML, D8SYL8_SELML, D8SYX2_SELML, D8T6E5_SELML, D8T809_SELML, D8TD43_SELML -> Mixed, incl. Fasciclin-like arabinogalactan protein, and Degradation of the extracellular matrix
D8QT66_SELML, D8QX12_SELML, D8R2E9_SELML, D8R5Q7_SELML, D8RE71_SELML, D8RF10_SELML, D8RFP7_SELML, D8RIL3_SELML, D8RJZ2_SELML, D8RLA3_SELML, D8RLU6_SELML, D8RMD3_SELML, D8S507_SELML, D8S744_SELML, D8S8I1_SELML, D8SD78_SELML, D8SFY0_SELML, D8SH35_SELML, D8SJF8_SELML, D8SR60_SELML, D8STW0_SELML, D8SX43_SELML, D8SYL8_SELML, D8SYX2_SELML, D8T6E5_SELML, D8T809_SELML, D8TD43_SELML -> Mixed, incl. Degradation of the extracellular matrix, and Fasciclin-like arabinogalactan protein
D8QT66_SELML, D8QX12_SELML, D8R2E9_SELML, D8R5Q7_SELML, D8RE71_SELML, D8RF10_SELML, D8RFP7_SELML, D8RIL3_SELML, D8RJZ2_SELML, D8RLA3_SELML, D8S507_SELML, D8S744_SELML, D8SD78_SELML, D8SFY0_SELML, D8SJF8_SELML, D8STW0_SELML, D8SX43_SELML, D8SYL8_SELML, D8SYX2_SELML, D8T6E5_SELML, D8T809_SELML, D8TD43_SELML -> Mixed, incl. Degradation of the extracellular matrix, and Negative regulation of peptidase activity
D8QX12_SELML, D8R2E9_SELML, D8RE71_SELML, D8RFP7_SELML, D8RJZ2_SELML, D8S744_SELML, D8SJF8_SELML, D8SX43_SELML, D8SYX2_SELML, D8T809_SELML, D8TD43_SELML -> Mixed, incl. Degradation of the extracellular matrix, and Serpin domain
D8QX12_SELML, D8RE71_SELML, D8RFP7_SELML, D8RJZ2_SELML, D8S744_SELML, D8SX43_SELML -> Mixed, incl. Peptidase M10A, and Oxygen binding
D8QT66_SELML, D8R5Q7_SELML, D8RF10_SELML, D8RIL3_SELML, D8RLA3_SELML, D8S507_SELML, D8SD78_SELML, D8SFY0_SELML, D8STW0_SELML, D8SYL8_SELML, D8T6E5_SELML -> Mixed, incl. Fasciclin-like arabinogalactan protein, and Negative regulation of peptidase activity
D8R5Q7_SELML, D8RF10_SELML, D8SD78_SELML, D8SFY0_SELML, D8STW0_SELML, D8SYL8_SELML -> Negative regulation of peptidase activity, and Putative S-adenosyl-L-methionine-dependent methyltransferase
D8QNX6_SELML, D8QTT4_SELML, D8QWY3_SELML, D8QZ20_SELML, D8R6S8_SELML, D8R990_SELML, D8RAV9_SELML, D8RAW4_SELML, D8RBP9_SELML, D8RBY6_SELML, D8RGR4_SELML, D8RH97_SELML, D8RHL7_SELML, D8RL17_SELML, D8RS32_SELML, D8RX29_SELML, D8RXN7_SELML, CSPLK_SELML, D8SBD5_SELML, D8SJ43_SELML, D8SK39_SELML, D8SWF3_SELML, D8TA02_SELML -> Mixed, incl. Galactose oxidase-like, Early set domain, and EGF-like calcium-binding domain
D8QNX6_SELML, D8QTT4_SELML, D8QWY3_SELML, D8R6S8_SELML, D8RAV9_SELML, D8RAW4_SELML, D8RBP9_SELML, D8RHL7_SELML, D8RL17_SELML, D8SJ43_SELML, D8SWF3_SELML -> Mixed, incl. MACPF domain-containing protein CAD1/NSL1-like, and ASCH domain
D8QNX6_SELML, D8R6S8_SELML, D8RHL7_SELML, D8RL17_SELML, D8SJ43_SELML, D8SWF3_SELML -> ASCH domain, and MACPF domain-containing protein CAD1/NSL1-like
D8R990_SELML, D8RBY6_SELML, D8RS32_SELML, D8RXN7_SELML, D8TA02_SELML -> EGF-like calcium-binding domain
D8R087_SELML, D8RE75_SELML, D8RJM2_SELML, D8RKB0_SELML, D8SG50_SELML -> EXPERA domain, and NUDIX hydrolase
D8QR94_SELML, D8R364_SELML, D8S0P2_SELML, D8T628_SELML, D8T7X4_SELML, D8T7X9_SELML, D8T7Y3_SELML, D8T7Y5_SELML, D8T7Y9_SELML, D8TC87_SELML -> Hint (Hedgehog/Intein) domain N-terminal region, and Glycine-rich domain-containing protein-like
D8QR94_SELML, D8R364_SELML, D8T7Y5_SELML, D8T7Y9_SELML, D8TC87_SELML -> Glycine-rich domain-containing protein-like, and Hedgehog protein, Hint domain
D8QPZ0_SELML, D8QPZ2_SELML, D8QWR3_SELML, D8R6J9_SELML, D8R6K9_SELML, D8RKU8_SELML, D8RTJ3_SELML, D8RTK1_SELML, D8S4D3_SELML, D8S4E3_SELML, D8S4E7_SELML, D8S728_SELML, D8S977_SELML, D8SC96_SELML, D8SC97_SELML, D8SKI1_SELML, D8SR00_SELML, D8SYV5_SELML, D8T118_SELML -> Biosynthesis of various secondary metabolites - part 2, and Spliceosomal complex assembly
D8QPZ0_SELML, D8QPZ2_SELML, D8QWR3_SELML, D8R6K9_SELML, D8RKU8_SELML, D8RTJ3_SELML, D8RTK1_SELML, D8S4D3_SELML, D8SKI1_SELML, D8SR00_SELML -> Biosynthesis of various secondary metabolites - part 2
D8QPZ2_SELML, D8QWR3_SELML, D8RTJ3_SELML, D8S4D3_SELML, D8SR00_SELML -> Biosynthesis of various secondary metabolites - part 2
D8R6J9_SELML, D8S4E3_SELML, D8S4E7_SELML, D8S728_SELML, D8S977_SELML, D8SC96_SELML, D8SC97_SELML, D8SYV5_SELML, D8T118_SELML -> Spliceosomal complex assembly, and Protein serine/threonine/tyrosine kinase activity
D8QPM5_SELML, D8QS45_SELML, D8QU48_SELML, D8QV34_SELML, D8QWJ9_SELML, D8QWS2_SELML, D8QY07_SELML, D8QY68_SELML, D8R0T1_SELML, CSPLA_SELML, D8RC88_SELML, D8REM0_SELML, D8REN8_SELML, D8RGX2_SELML, D8RI80_SELML, D8RKV9_SELML, D8RRE8_SELML, D8RRR5_SELML, D8RTV5_SELML, D8RUC9_SELML, D8RVL5_SELML, D8RWP5_SELML, D8RWP8_SELML, D8RXG0_SELML, D8RYZ0_SELML, D8S0G6_SELML, D8S0I6_SELML, D8S2B5_SELML, D8S6I2_SELML, D8SAP6_SELML, D8SAT2_SELML, D8SB58_SELML, D8SC76_SELML, D8SK02_SELML, D8SKV2_SELML, D8SNK9_SELML, D8SSW2_SELML, D8STF3_SELML, D8SUC0_SELML, D8SV12_SELML, D8SWY3_SELML, D8T019_SELML, D8T136_SELML, D8T335_SELML, D8T4M2_SELML, D8T4M4_SELML, D8TA18_SELML, D8TAL1_SELML, D8TBJ2_SELML, D8TF49_SELML -> Mostly uncharacterized, incl. BURP domain, and Sexual sporulation
D8QPM5_SELML, D8QS45_SELML, D8QU48_SELML, D8QV34_SELML, D8QWJ9_SELML, D8QWS2_SELML, D8QY68_SELML, D8R0T1_SELML, CSPLA_SELML, D8REM0_SELML, D8REN8_SELML, D8RGX2_SELML, D8RI80_SELML, D8RRE8_SELML, D8RRR5_SELML, D8RTV5_SELML, D8RUC9_SELML, D8RWP5_SELML, D8RWP8_SELML, D8RXG0_SELML, D8RYZ0_SELML, D8S0G6_SELML, D8S0I6_SELML, D8S2B5_SELML, D8S6I2_SELML, D8SAP6_SELML, D8SAT2_SELML, D8SB58_SELML, D8SC76_SELML, D8SK02_SELML, D8SKV2_SELML, D8SNK9_SELML, D8SSW2_SELML, D8STF3_SELML, D8SV12_SELML, D8SWY3_SELML, D8T019_SELML, D8T136_SELML, D8T335_SELML, D8T4M2_SELML, D8T4M4_SELML, D8TA18_SELML, D8TAL1_SELML, D8TBJ2_SELML, D8TF49_SELML -> Mostly uncharacterized, incl. Sexual sporulation, and Alpha/beta hydrolase family
D8QPM5_SELML, D8QS45_SELML, D8QU48_SELML, D8QV34_SELML, D8QWJ9_SELML, D8QWS2_SELML, D8R0T1_SELML, CSPLA_SELML, D8REM0_SELML, D8REN8_SELML, D8RGX2_SELML, D8RRE8_SELML, D8RRR5_SELML, D8RTV5_SELML, D8RUC9_SELML, D8RWP5_SELML, D8RWP8_SELML, D8RXG0_SELML, D8RYZ0_SELML, D8S0G6_SELML, D8S2B5_SELML, D8SAP6_SELML, D8SAT2_SELML, D8SB58_SELML, D8SC76_SELML, D8SK02_SELML, D8SKV2_SELML, D8SNK9_SELML, D8SSW2_SELML, D8STF3_SELML, D8SV12_SELML, D8SWY3_SELML, D8T019_SELML, D8T136_SELML, D8T4M2_SELML, D8T4M4_SELML, D8TA18_SELML, D8TAL1_SELML, D8TBJ2_SELML, D8TF49_SELML -> Mixed, incl. Sexual sporulation, and Alpha/beta hydrolase family
D8QPM5_SELML, D8QS45_SELML, D8QU48_SELML, D8QWJ9_SELML, D8QWS2_SELML, D8R0T1_SELML, CSPLA_SELML, D8REM0_SELML, D8REN8_SELML, D8RGX2_SELML, D8RRE8_SELML, D8RRR5_SELML, D8RTV5_SELML, D8RUC9_SELML, D8RWP8_SELML, D8RXG0_SELML, D8S0G6_SELML, D8SAP6_SELML, D8SAT2_SELML, D8SB58_SELML, D8SC76_SELML, D8SK02_SELML, D8SKV2_SELML, D8SNK9_SELML, D8SSW2_SELML, D8SV12_SELML, D8SWY3_SELML, D8T019_SELML, D8T136_SELML, D8T4M2_SELML, D8T4M4_SELML, D8TA18_SELML, D8TAL1_SELML, D8TBJ2_SELML, D8TF49_SELML -> Mostly uncharacterized, incl. Alpha/beta hydrolase family, and TMC domain
D8QPM5_SELML, D8QS45_SELML, D8QU48_SELML, D8QWS2_SELML, D8R0T1_SELML, CSPLA_SELML, D8REM0_SELML, D8RGX2_SELML, D8RRE8_SELML, D8RRR5_SELML, D8RTV5_SELML, D8RUC9_SELML, D8RWP8_SELML, D8RXG0_SELML, D8S0G6_SELML, D8SAP6_SELML, D8SAT2_SELML, D8SB58_SELML, D8SC76_SELML, D8SK02_SELML, D8SKV2_SELML, D8SNK9_SELML, D8SV12_SELML, D8SWY3_SELML, D8T019_SELML, D8T4M4_SELML, D8TA18_SELML, D8TAL1_SELML, D8TBJ2_SELML, D8TF49_SELML -> Mostly uncharacterized, incl. TMC domain, and BURP domain
D8QPM5_SELML, D8QS45_SELML, D8QU48_SELML, D8QWS2_SELML, CSPLA_SELML, D8REM0_SELML, D8RRR5_SELML, D8RTV5_SELML, D8RUC9_SELML, D8RWP8_SELML, D8RXG0_SELML, D8S0G6_SELML, D8SAP6_SELML, D8SAT2_SELML, D8SB58_SELML, D8SC76_SELML, D8SK02_SELML, D8SKV2_SELML, D8SNK9_SELML, D8SV12_SELML, D8SWY3_SELML, D8T019_SELML, D8T4M4_SELML, D8TA18_SELML, D8TF49_SELML -> Mostly uncharacterized, incl. Tensin phosphatase, C2 domain, and TMC domain
D8QPM5_SELML, D8QU48_SELML, D8QWS2_SELML, CSPLA_SELML, D8REM0_SELML, D8RRR5_SELML, D8RTV5_SELML, D8RUC9_SELML, D8RWP8_SELML, D8S0G6_SELML, D8SAP6_SELML, D8SAT2_SELML, D8SB58_SELML, D8SC76_SELML, D8SK02_SELML, D8SNK9_SELML, D8SV12_SELML, D8SWY3_SELML, D8T019_SELML, D8TF49_SELML -> Mostly uncharacterized, incl. Petal formation-expressed, and Sexual sporulation
D8QPM5_SELML, D8QU48_SELML, D8QWS2_SELML, CSPLA_SELML, D8REM0_SELML, D8RRR5_SELML, D8RUC9_SELML, D8RWP8_SELML, D8S0G6_SELML, D8SAT2_SELML, D8SC76_SELML, D8SK02_SELML, D8SV12_SELML, D8SWY3_SELML, D8T019_SELML -> Mostly uncharacterized, incl. Petal formation-expressed, and RING finger protein 141-like
D8QU48_SELML, D8QWS2_SELML, D8REM0_SELML, D8RRR5_SELML, D8RWP8_SELML, D8S0G6_SELML, D8SAT2_SELML, D8SK02_SELML, D8SWY3_SELML, D8T019_SELML -> Mixed, incl. Petal formation-expressed, and RING finger protein 141-like
D8QNS7_SELML, D8QQQ3_SELML, D8QY47_SELML, D8R0X3_SELML, D8R877_SELML, D8RUV6_SELML, D8S147_SELML, D8S1N1_SELML, D8S7A2_SELML, D8SAL9_SELML, D8SFS3_SELML, D8SJ98_SELML, D8SRV4_SELML, D8SZ27_SELML, D8SZ29_SELML, D8T1Z9_SELML, D8T632_SELML, D8T7X0_SELML, D8T971_SELML, D8T9G8_SELML -> Preribosome, small subunit precursor, and Ribosomal RNA adenine dimethylase
D8QWS2_SELML, D8REM0_SELML, D8RRR5_SELML, D8SAT2_SELML, D8T019_SELML -> Mixed, incl. Petal formation-expressed, and RING finger protein 141-like
D8QNS7_SELML, D8QQQ3_SELML, D8QY47_SELML, D8R0X3_SELML, D8R877_SELML, D8RUV6_SELML, D8S147_SELML, D8S1N1_SELML, D8S7A2_SELML, D8SAL9_SELML, D8SRV4_SELML, D8SZ27_SELML, D8SZ29_SELML, D8T1Z9_SELML, D8T971_SELML -> Preribosome, small subunit precursor, and Krr1, KH1 domain
D8QQQ3_SELML, D8QY47_SELML, D8S1N1_SELML, D8SRV4_SELML, D8SZ29_SELML -> Preribosome, small subunit precursor
